Organism: Fusarium pseudoanthophilum. Proteins placed by automatic annotation (unreviewed entries).

Member: tetrahydrofolate synthase (EC 6.3.2.17). Genes: FPANT_1 (A0A8H5Q881), FPANT_2 (A0A8H5Q993)
  (6S)-5,6,7,8-tetrahydrofolyl-(gamma-L-Glu)(n) + L-glutamate + ATP = (6S)-5,6,7,8-tetrahydrofolyl-(gamma-L-Glu)(n+1) + ADP + phosphate + H(+) [RHEA:10580]
Other members. Genes: FPANT_11553 (A0A8H5KKL3)

Pathway: tetrahydrofolylpolyglutamate biosynthesis (cofactor biosynthesis) in Fusarium pseudoanthophilum.
